Acetyl-CoA biosynthesis in Pseudonocardia thermophila

Class: Metabolic intermediate biosynthesis. Proteins placed by automatic annotation (unreviewed entries).

Sub-pathway: acetyl-CoA from acetate
Step 1 of 2: acetate kinase (EC 2.7.2.1). Genes: ackA (SAMN05443637_111106, A0A1M6UZI3)
  acetate + ATP = acetyl phosphate + ADP [RHEA:11352]
